# Vancomycin resistance - Geoalkalibacter subterraneus
KEGG pathway gsb01502
Organism: Geoalkalibacter subterraneus (Prokaryotes > Bacteria > Thermodesulfobacteriota > Geoalkalibacter)
Genes are placed on KEGG's reference pathway by orthology. The organism may not use every step.
Class: Human Diseases > Drug resistance: antimicrobial

Genes
  GSUB_01970: D-alanine--D-alanine ligase [K01921; EC 6.3.2.4]
  GSUB_12980: D-alanine--D-alanine ligase [K01921; EC 6.3.2.4]
  GSUB_13230: alanine racemase [K01775; EC 5.1.1.1]
  GSUB_13010: UDP-N-acetylmuramoylalanyl-D-glutamyl-2,6-diaminopimelate--D-alanyl-D-alanine ligase [K01929; EC 6.3.2.10]
  mraY (GSUB_13005): phospho-N-acetylmuramoyl-pentapeptide-transferase [K01000; EC 2.7.8.13]
  GSUB_12990: hypothetical protein [K02563; EC 2.4.1.227]
